A KEGG organism pathway
Organism: Shigella sonnei Ss046 (Prokaryotes > Bacteria > Enterobacteria > Shigella)
Genes are placed on KEGG's reference pathway by orthology. The organism may not use every step.

## Reaction sequence 1
1. L-Glutamate => N-Acetyl-L-glutamate. Acetyl-CoA + L-Glutamate <=> CoA + N-Acetyl-L-glutamate (R00259, EC 2.3.1.1). Catalysed by amino-acid N-acetyltransferase: argA (SSON_2975).
2. N-Acetyl-L-glutamate => N-Acetyl-L-glutamate 5-phosphate. ATP + N-Acetyl-L-glutamate <=> ADP + N-Acetyl-L-glutamate 5-phosphate (R02649, EC 2.7.2.8). Catalysed by acetylglutamate kinase: argB (SSON_4132).
3. N-Acetyl-L-glutamate 5-phosphate => N-Acetyl-L-glutamate 5-semialdehyde. N-Acetyl-L-glutamate 5-semialdehyde + Orthophosphate + NADP+ <=> N-Acetyl-L-glutamate 5-phosphate + NADPH + H+ (R03443, EC 1.2.1.38). Catalysed by N-acetyl-gamma-glutamyl-phosphate reductase: argC (SSON_4131).
4. N-Acetyl-L-glutamate 5-semialdehyde => N-Acetylornithine. N-Acetylornithine + 2-Oxoglutarate <=> N-Acetyl-L-glutamate 5-semialdehyde + L-Glutamate (R02283, EC 2.6.1.11). Catalysed by acetylornithine/N-succinyldiaminopimelate aminotransferase: argD (SSON_3490).
5. N-Acetylornithine => L-Ornithine. N-Acetylornithine + H2O <=> Acetate + L-Ornithine (R00669, EC 3.5.1.16). Catalysed by acetylornithine deacetylase: argE (SSON_4130).

## Reaction sequence 2
1. Carbamoyl phosphate + L-Ornithine => L-Citrulline. Carbamoyl phosphate + L-Ornithine <=> Orthophosphate + L-Citrulline (R01398, EC 2.1.3.3). Catalysed by ornithine carbamoyltransferase: argI (SSON_4436).
2. L-Citrulline + L-Aspartate => N-(L-Arginino)succinate. ATP + L-Citrulline + L-Aspartate <=> AMP + Diphosphate + N-(L-Arginino)succinate (R01954, EC 6.3.4.5). Catalysed by argininosuccinate synthase: argG (SSON_3320).
3. N-(L-Arginino)succinate => L-Arginine + Fumarate. N-(L-Arginino)succinate <=> Fumarate + L-Arginine (R01086, EC 4.3.2.1). Catalysed by argininosuccinate lyase: argH (SSON_4133).

## Reaction sequence 3 (genes listed for only part of it)
1. Ammonia => L-Glutamine. ATP + L-Glutamate + Ammonia <=> ADP + Orthophosphate + L-Glutamine (R00253, EC 6.3.1.2). Catalysed by glutamine synthetase: glnA (SSON_4042).
2. L-Glutamine => Carbamoyl phosphate. 2 ATP + L-Glutamine + HCO3- + H2O <=> 2 ADP + Orthophosphate + L-Glutamate + Carbamoyl phosphate (R00575, EC 6.3.5.5). Catalysed by carbamoyl-phosphate synthase large subunit: carB (SSON_0038); carbamoyl-phosphate synthase small subunit: carA (SSON_0037).
3. Carbamoyl phosphate => L-Citrulline. Reaction R01398 (argI), as in step 1 of reaction sequence 2.
4. L-Citrulline => N-(L-Arginino)succinate. Reaction R01954 (argG), as in step 2 of reaction sequence 2.
5. N-(L-Arginino)succinate => L-Arginine. Reaction R01086 (argH), as in step 3 of reaction sequence 2.
6. L-Arginine => CO2 + Ammonia. Reaction R13308. No gene is listed for this step.

## Further reactions
N-Acetyl-L-citrulline => L-Citrulline. N-Acetyl-L-citrulline + H2O <=> Acetate + L-Citrulline (R09107, EC 3.5.1.16). Catalysed by acetylornithine deacetylase: argE.
Ammonia <=> Carbamoyl phosphate. ATP + Ammonia + HCO3- <=> ADP + Carbamoyl phosphate + H2O (R00150, EC 2.7.2.2). Catalysed by carbamate kinase: yahI (SSON_0310), arcC (SSON_0497), yqeA (SSON_3025).
L-Glutamate <=> Ammonia. L-Glutamate + NADP+ + H2O <=> 2-Oxoglutarate + Ammonia + NADPH + H+ (R00248, EC 1.4.1.4). Catalysed by glutamate dehydrogenase (NADP+): gdhA (SSON_1395).
L-Glutamine => Ammonia. L-Glutamine + H2O <=> L-Glutamate + Ammonia (R00256, EC 3.5.1.2, 6.3.5.5). Catalysed by glutaminase: ybaS (SSON_0474), yneH (SSON_1604); carbamoyl-phosphate synthase large subunit: carB; carbamoyl-phosphate synthase small subunit: carA.
2-Oxoglutarate => L-Glutamate. L-Alanine + 2-Oxoglutarate <=> Pyruvate + L-Glutamate (R00258, EC 2.6.1.2). Catalysed by alanine-synthesizing transaminase: SSON_2347.
2-Oxoglutarate => L-Glutamate. L-Aspartate + 2-Oxoglutarate <=> Oxaloacetate + L-Glutamate (R00355, EC 2.6.1.1). Catalysed by aspartate aminotransferase: aspC (SSON_0931).

## Compounds on the reference map, across all species
CO2; Ammonia; L-Glutamate; 2-Oxoglutarate; L-Aspartate; L-Arginine; L-Glutamine; L-Ornithine; Urea; Fumarate; Carbamoyl phosphate; HCO3-; L-Citrulline; N-Acetylornithine; N-Acetyl-L-glutamate; Urea-1-carboxylate; N-Acetyl-L-glutamate 5-semialdehyde; N-(L-Arginino)succinate; N-Acetyl-L-glutamate 5-phosphate; N-Acetyl-L-citrulline; LysW-L-glutamate; LysW-L-glutamyl 5-phosphate; LysW-L-glutamate 5-semialdehyde; LysW-L-ornithine

Name of this pathway: Arginine biosynthesis - Shigella sonnei Ss046
KEGG pathway ssn00220
Class: Metabolism > Amino acid metabolism

## Modules complete in this genome
Ornithine biosynthesis, glutamate => ornithine (M00028)
Arginine biosynthesis, ornithine => arginine (M00844)

## Related pathways
Citrate cycle (TCA cycle); Pyrimidine metabolism; Alanine, aspartate and glutamate metabolism; Arginine and proline metabolism; D-Amino acid metabolism; Nitrogen metabolism
